Organism: Cucumis sativus
Source: MapMan bin assignment (MapMan store resource 536)

Genes assigned to this bin (1):
- csav3_1g043620

MapMan bin: Cellular respiration > tricarboxylic acid cycle > succinate dehydrogenase complex > components > component SDH6
Identifier: 2.3.6.1.6
Parent bin: Cellular respiration > tricarboxylic acid cycle > succinate dehydrogenase complex > components
